EMBL GEMs Arachidicoccus rhizosphaerae Vu 144: Lipopolysaccharide Biosynthesis / Recycling
Organism: Arachidicoccus rhizosphaerae Vu 144
69 reactions and 25 genes.
The model file names no subsystems; reactions are grouped by the subsystem or pathway that their identifiers have in BiGG, VMH, KEGG or MetaCyc, so a group may be only a fragment of its pathway.

reaction | equation | compartment | EC | gene rule | PMID
KDOPS: 3-deoxy -D-manno-octulosonic -acid 8-phosphate synthase | D-Arabinose 5-phosphate + H2O + Phosphoenolpyruvate → 3-Deoxy-D-manno-octulosonate 8-phosphate + Phosphate | cytosol | 2.5.1.55 | WP_091400232.1 | -
KDOPP: 3-deoxy-manno-octulosonate-8-phosphatase | H2O + 3-Deoxy-D-manno-octulosonate 8-phosphate → 3-Deoxy-D-manno-2-octulosonate + Phosphate | cytosol | 3.1.3.45 | WP_091400757.1 | -
KDOCT2: 3-deoxy-manno-octulosonate cytidylyltransferase | CTP + 3-Deoxy-D-manno-2-octulosonate → CMP-3-deoxy-D-manno-octulosonate + Diphosphate | cytosol | 2.7.7.38 | WP_091394818.1 | -
MOAT: 3-deoxy-D-manno-octulosonic acid transferase | CMP-3-deoxy-D-manno-octulosonate + 2,3,2'3'-Tetrakis(beta-hydroxymyristoyl)-D-glucosaminyl-1,6-beta-D-glucosamine 1,4'-bisphosphate → CMP + H+ + KDO-lipid IV(A) | cytosol | 2.4.99.12 | WP_091396703.1 | -
MOAT2: 3-deoxy-D-manno-octulosonic acid transferase | CMP-3-deoxy-D-manno-octulosonate + KDO-lipid IV(A) → CMP + H+ + KDO(2)-lipid IV(A) | cytosol | 2.4.99.13 | WP_091396703.1 | -
EDTXS1: Endotoxin Synthesis (lauroyl transferase) | Dodecanoyl-ACP (n-C12:0ACP) + KDO(2)-lipid IV(A) → Acyl carrier protein + KDO(2)-lipid IV(A) with laurate | cytosol | 2.3.1.241 | - | -
UAGAAT: UDP-N-acetylglucosamine acyltransferase | (R)-3-Hydroxytetradecanoyl-[acyl-carrier protein] + UDP-N-acetyl-D-glucosamine ⇌ Acyl carrier protein + UDP-3-O-(3-hydroxytetradecanoyl)-N-acetylglucosamine | cytosol | 2.3.1.129 | WP_091392593.1 or (WP_091392032.1 and WP_091392593.1) | -
UAGAATN: UDP-2-N-acetylglucose-2,3-diamine acyltransferase | (R)-3-Hydroxytetradecanoyl-[acyl-carrier protein] + UDP-2-N-acetylglucose-2,3-diamine ⇌ Acyl carrier protein + H+ + UDP-3-N-(3-hydroxytetradecanoyl)-2-N-acetylglucosediamine | cytosol | - | WP_091392593.1 | -
UHGADAN: UDP-3-N-2-N-acetylglucosediamine deacetylase | H2O + UDP-3-N-(3-hydroxytetradecanoyl)-2-N-acetylglucosediamine → Acetate + UDP-3-N-(3-hydroxytetradecanoyl)-glucose-2,3-diamine | cytosol | - | - | -
U23GAATN: UDP-3-N-(3-hydroxymyristoyl)glucosediamine 2-N-acyltransferase | (R)-3-Hydroxytetradecanoyl-[acyl-carrier protein] + UDP-3-N-(3-hydroxytetradecanoyl)-glucose-2,3-diamine → Acyl carrier protein + H+ + UDP-2,3-bis(3-hydroxytetradecanoyl)glucosediamine | cytosol | - | WP_091398768.1 | -
LPADSSN: Lipid A disaccaride synthase (glucosediaminyl) | 2,3-Bis(3-hydroxytetradecanoyl)-beta-D-glucosediamine 1-phosphate + UDP-2,3-bis(3-hydroxytetradecanoyl)glucosediamine → H+ + UDP + Lipid A Disaccharide (glucosediaminyl) | cytosol | - | WP_091400221.1 | -
TDSKN: Tetraacyldisaccharide 4'kinase (glucosediaminyl) | ATP + Lipid A Disaccharide (glucosediaminyl) → ADP + H+ + 2,3,2'3'-Tetrakis(beta-hydroxymyristoyl)-D-glucosaminyl-1,6-beta-D-glucosediaminyl 1,4'-bisphosphate | cytosol | - | WP_091400736.1 | -
MOATN: 3-deoxy-D-manno-octulosonic acid transferase (glucosediaminyl) | CMP-3-deoxy-D-manno-octulosonate + 2,3,2'3'-Tetrakis(beta-hydroxymyristoyl)-D-glucosaminyl-1,6-beta-D-glucosediaminyl 1,4'-bisphosphate → CMP + H+ + KDO-lipid IV(A) (glucosediaminyl) | cytosol | - | WP_091396703.1 | -
MOAT2N: 3-deoxy-D-manno-octulosonic acid transferase (glucosediaminyl) | CMP-3-deoxy-D-manno-octulosonate + KDO-lipid IV(A) (glucosediaminyl) → CMP + H+ + KDO(2)-lipid IV(A) (glucosediaminyl) | cytosol | - | WP_091396703.1 | -
EDTXS1N: Endotoxin Synthesis (lauroyl transferase) (glucosediaminyl) | Dodecanoyl-ACP (n-C12:0ACP) + KDO(2)-lipid IV(A) (glucosediaminyl) → Acyl carrier protein + KDO(2)-lipid IV(A) with laurate (glucosediaminyl) | cytosol | - | - | -
EDTXS2N: Endotoxin Synthesis (myristoyl transferase) (glucosediaminyl) | Myristoyl-ACP (n-C14:0ACP) + KDO(2)-lipid IV(A) with laurate (glucosediaminyl) → Acyl carrier protein + KDO(2)-lipid (A) (glucosediaminyl) | cytosol | - | - | -
HEPT1N: Heptosyltransferase I (LPS core synthesis) (glucosediaminyl) | ADP-L-glycero-D-manno-heptose + KDO(2)-lipid (A) (glucosediaminyl) → ADP + H+ + Heptosyl-kdo2-lipidA (glucosediaminyl) | cytosol | - | - | -
HEPT2N: Heptosyltransferase II (LPS core synthesis) (glucosediaminyl) | ADP-L-glycero-D-manno-heptose + Heptosyl-kdo2-lipidA (glucosediaminyl) → ADP + H+ + Heptosyl-heptosyl-kdo2-lipidA (glucosediaminyl) | cytosol | - | WP_091394184.1 | -
GLCTR4N: Glucosyltransferase (LPS core synthesis) (glucosediamine) (glucosyl-(1->4Hep1)-heptosyl-(1->3)-heptosyl-(1->5)-kdo2-lipidA) | UDPglucose + Heptosyl-heptosyl-kdo2-lipidA (glucosediaminyl) → H+ + UDP + Glucosyl-heptosyl-heptosyl-kdo2-lipidA (glucosediamine) | cytosol | - | - | -
HEPT5N: Heptosyltransferase (LPS core synthesis) (glucosediamine) (heptosyl-(1->3Hep2)-glucosyl-(1->4Hep1)-heptosyl-(1->3)-heptosyl-(1->5)-kdo2-lipidA) | ADP-L-glycero-D-manno-heptose + Glucosyl-heptosyl-heptosyl-kdo2-lipidA (glucosediamine) → ADP + H+ + Heptosyl-glucosyl-heptosyl-heptosyl-kdo2-lipidA (glucosediamine) | cytosol | - | - | -
GM2LIPAabcpp: Geobacter metallireucens modelified lipid A transport via ABC system (periplasm) | ATP [cytosol] + H2O [cytosol] + Heptosyl-glucosyl-heptosyl-heptosyl-kdo2-lipidA (glucosediamine) [cytosol] → ADP [cytosol] + H+ [cytosol] + Phosphate [cytosol] + Heptosyl-glucosyl-heptosyl-heptosyl-kdo2-lipidA (glucosediamine) [periplasm] | several | - | WP_091395290.1 | -
LA4NTGM2pp: 4-amino-4-deoxy-L-arabinotransferase (LPS lipid A modification, periplasmic face of membrane)) | Undecaprenyl phosphate-4-amino-4-deoxy-L-arabinose + Heptosyl-glucosyl-heptosyl-heptosyl-kdo2-lipidA (glucosediamine) → Undecaprenyl phosphate + 4-Amino-4-deoxy-L-arabinose modified core oligosaccharide lipid A (G. metallireducens, variant 2) | periplasm | - | - | -
GM2LIPAabctex: G. metallireducens core lipid A transport via ABC system (periplasm to extracellular) | ATP [cytosol] + H2O [cytosol] + 4-Amino-4-deoxy-L-arabinose modified core oligosaccharide lipid A (G. metallireducens, variant 2) [periplasm] → ADP [cytosol] + H+ [cytosol] + Phosphate [cytosol] + 4-Amino-4-deoxy-L-arabinose modified core oligosaccharide lipid A (G. metallireducens, variant 2) [extracellular space] | several | - | - | -
UDCPPtppi: Undecaprenyl phosphate transport (cytoplasm to periplasm) | Undecaprenyl phosphate [periplasm] → Undecaprenyl phosphate [cytosol] | several | - | - | -
USHDN: UDP-N-2,N-3-di-(3-hydroxyacyl)glucosediamine pyrophosphatase | H2O + UDP-2,3-bis(3-hydroxytetradecanoyl)glucosediamine → 2 H+ + UMP + 2,3-Bis(3-hydroxytetradecanoyl)-beta-D-glucosediamine 1-phosphate | cytosol | - | WP_091396343.1 | -
UHGADA: UDP-3-O-acetylglucosamine deacetylase | H2O + UDP-3-O-(3-hydroxytetradecanoyl)-N-acetylglucosamine → Acetate + UDP-3-O-(3-hydroxytetradecanoyl)-D-glucosamine | cytosol | 3.5.1.108 | WP_091398766.1 | -
U23GAAT: UDP-3-O-(3-hydroxymyristoyl)glucosamine acyltransferase | (R)-3-Hydroxytetradecanoyl-[acyl-carrier protein] + UDP-3-O-(3-hydroxytetradecanoyl)-D-glucosamine → Acyl carrier protein + H+ + UDP-2,3-bis(3-hydroxytetradecanoyl)glucosamine | cytosol | 2.3.1.191 | WP_091398768.1 | -
LPADSS: Lipid A disaccaride synthase | 2,3-Bis(3-hydroxytetradecanoyl)-beta-D-glucosaminyl 1-phosphate + UDP-2,3-bis(3-hydroxytetradecanoyl)glucosamine → H+ + Lipid A Disaccharide + UDP | cytosol | 2.4.1.182 | WP_091400221.1 | -
TDSK: Tetraacyldisaccharide 4'kinase | ATP + Lipid A Disaccharide → ADP + H+ + 2,3,2'3'-Tetrakis(beta-hydroxymyristoyl)-D-glucosaminyl-1,6-beta-D-glucosamine 1,4'-bisphosphate | cytosol | 2.7.1.130 | WP_091400736.1 | -
USHD: UDP-sugar hydrolase | H2O + UDP-2,3-bis(3-hydroxytetradecanoyl)glucosamine → 2 H+ + 2,3-Bis(3-hydroxytetradecanoyl)-beta-D-glucosaminyl 1-phosphate + UMP | cytosol | 3.6.1.54 | WP_091396343.1 | -
EDTXS2: Endotoxin Synthesis (myristoyl transferase) | KDO(2)-lipid IV(A) with laurate + Myristoyl-ACP (n-C14:0ACP) → Acyl carrier protein + KDO(2)-lipid (A) | cytosol | 2.3.1.243 | - | -
HEPT1: Heptosyltransferase I (LPS core synthesis) | ADP-L-glycero-D-manno-heptose + KDO(2)-lipid (A) → ADP + H+ + Heptosyl-kdo2-lipidA | cytosol | 2.4 | - | -
HEPT2: Heptosyltransferase II (LPS core synthesis) | ADP-L-glycero-D-manno-heptose + Heptosyl-kdo2-lipidA → ADP + H+ + Heptosyl-heptosyl-kdo2-lipidA | cytosol | 2 | WP_091394184.1 | -
HEPK1: LPS heptose kinase I (LPS core synthesis) | ATP + Heptosyl-heptosyl-kdo2-lipidA → ADP + H+ + Phospho-heptosyl-heptosyl-kdo2-lipidA | cytosol | - | - | -
HEPT3: Heptosyltransferase III (LPS core synthesis) | ADP-L-glycero-D-manno-heptose + Phospho-heptosyl-heptosyl-kdo2-lipidA → ADP + H+ + Heptosyl-phospho-heptosyl-heptosyl-kdo2-lipidA | cytosol | - | WP_091394184.1 | -
HEPK2: LPS heptose kinase II (LPS core synthesis) | ATP + Heptosyl-phospho-heptosyl-heptosyl-kdo2-lipidA → ADP + H+ + Phospho-heptosyl-phospho-heptosyl-heptosyl-kdo2-lipidA | cytosol | - | - | -
MOAT3C: 3-deoxy-D-manno-octulosonic acid transferase III (LPS core biosynthesis) | CMP-3-deoxy-D-manno-octulosonate + Phospho-heptosyl-phospho-heptosyl-heptosyl-kdo2-lipidA → CMP + H+ + Kdo-phospho-heptosyl-phospho-heptosyl-heptosyl-kdo2-lipidA | cytosol | - | - | -
RHAT1: Rhamnosyltransferase I (LPS core biosynthesis) | DTDP-L-rhamnose + Kdo-phospho-heptosyl-phospho-heptosyl-heptosyl-kdo2-lipidA → DTDP + H+ + Inner core oligosaccharide lipid A (E coli) | cytosol | - | WP_091394843.1 | -
GLCTR1: Glucosyltransferase I (LPS core synthesis) | Inner core oligosaccharide lipid A (E coli) + UDPglucose → Glucosyl-inner core oligosaccharide lipid A + H+ + UDP | cytosol | - | - | -
GALT1: Galactosyltransferase I (LPS core synthesis) | Glucosyl-inner core oligosaccharide lipid A + UDPglucose → Galactosyl-glucosyl-inner core oligosaccharide lipid A + H+ + UDP | cytosol | - | WP_091398919.1 | -
GLCTR2: Glucosyltransferase II (LPS core synthesis) | Galactosyl-glucosyl-inner core oligosaccharide lipid A + UDPglucose → Glucosyl-galactosyl-glucosyl-inner core oligosaccharide lipid A + H+ + UDP | cytosol | - | - | -
GLCTR3: Glucosyltransferase III (LPS core synthesis) | Glucosyl-galactosyl-glucosyl-inner core oligosaccharide lipid A + UDPglucose → Glucosyl-glucosyl-galactosyl-glucosyl-inner core oligosaccharide lipid A + H+ + UDP | cytosol | - | - | -
HEPT4: Heptosyltransferase IV (LPS core synthesis) | ADP-L-glycero-D-manno-heptose + Glucosyl-glucosyl-galactosyl-glucosyl-inner core oligosaccharide lipid A → ADP + Core oligosaccharide lipid A + H+ | cytosol | 2.4.1.56 | - | -
COLIPAabcpp: Core oligosaccharide lipid A transport via ABC system (periplasm) | ATP [cytosol] + Core oligosaccharide lipid A [cytosol] + H2O [cytosol] → ADP [cytosol] + H+ [cytosol] + Phosphate [cytosol] + Core oligosaccharide lipid A [periplasm] | several | - | WP_091395290.1 | -
COLIPAtex: Core oligosaccharide lipid A transport via vector (periplasm to extracellular) | Core oligosaccharide lipid A [periplasm] → Core oligosaccharide lipid A [extracellular space] | several | - | - | -
O16A4Lpp: O16 anitgen (x4) ligase (periplasm) | Core oligosaccharide lipid A + (O16 antigen)x4 undecaprenyl diphosphate → H+ + (O16 antigen)x4 core oligosaccharide lipid A + Undecaprenyl diphosphate | periplasm | - | - | -
O16A4COLIPAtex: O16 antigen (x4) core oligosaccharide lipid A transport (periplasm to extracellular) | (O16 antigen)x4 core oligosaccharide lipid A [periplasm] → (O16 antigen)x4 core oligosaccharide lipid A [extracellular space] | several | - | - | -
LIPAabcpp: Lipid A transport via ABC system (periplasm) | ATP [cytosol] + H2O [cytosol] + KDO(2)-lipid (A) [cytosol] → ADP [cytosol] + H+ [cytosol] + Phosphate [cytosol] + KDO(2)-lipid (A) [periplasm] | several | - | WP_091395290.1 | -
PETNT161pp: Phosphoethanolamine transferase (c-C16:1) | KDO(2)-lipid (A) + Phosphatidylethanolamine (dihexadec-9enoyl, n-C16:1) → 1,2-Diacyl-sn-glycerol (dihexadec-9-enoyl, n-C16:1) + Phosphoethanolamine KDO(2)-lipid (A) | periplasm | - | - | -
ENLIPAtex: Phosphoethanolamine lipid A transport via vector (periplasm to extracellular) | Phosphoethanolamine KDO(2)-lipid (A) [periplasm] → Phosphoethanolamine KDO(2)-lipid (A) [extracellular space] | several | - | - | -
PETNT181pp: Phosphoethanolamine transferase (c-C16:1) | KDO(2)-lipid (A) + Phosphatidylethanolamine (dioctadec-11-enoyl, n-C18:1) → 1,2-Diacyl-sn-glycerol (dioctadec-11-enoyl, n-C18:1) + Phosphoethanolamine KDO(2)-lipid (A) | periplasm | - | - | -
O16AT: Rhamanosyl-N-acetylglucosamyl-undecaprenyl diphosphate O-acetyltransferase (LPS O16 antigen biosynthesis) | Acetyl-CoA + Rhamanosyl-N-acetylglucosamyl-undecaprenyl diphosphate → O-acetyl-rhamanosyl-N-acetylglucosamyl-undecaprenyl diphosphate + Coenzyme A | cytosol | - | - | -
O16GLCT1: Glucosyltransferase I (LPS O16 antigen biosynthesis) | O-acetyl-rhamanosyl-N-acetylglucosamyl-undecaprenyl diphosphate + UDPglucose → Glucosyl-O-acetyl-rhamanosyl-N-acetylglucosamyl-undecaprenyl diphosphate + H+ + UDP | cytosol | - | WP_091392268.1 | -
O16GALFT: Galactofuranosyltransferase (LPS O16 antigen biosynthesis) | Glucosyl-O-acetyl-rhamanosyl-N-acetylglucosamyl-undecaprenyl diphosphate + UDP-D-galacto-1,4-furanose → Galactofuranosyl-glucosyl-O-acetyl-rhamanosyl-N-acetylglucosamyl-undecaprenyl diphosphate + H+ + UDP | cytosol | - | - | -
O16GLCT2: Glucosyltransferase II (LPS O16 antigen biosynthesis) | Galactofuranosyl-glucosyl-O-acetyl-rhamanosyl-N-acetylglucosamyl-undecaprenyl diphosphate + UDPglucose → H+ + O16 antigen undecaprenyl diphosphate + UDP | cytosol | - | - | -
O16AUNDtpp: O16 antigen (flippase, cytoplasm to periplasm) | O16 antigen undecaprenyl diphosphate [cytosol] → O16 antigen undecaprenyl diphosphate [periplasm] | several | - | WP_091392827.1 | -
O16AP1pp: O16 antigen polymerase (periplasm) | 2 O16 antigen undecaprenyl diphosphate → H+ + (O16 antigen)x2 undecaprenyl diphosphate + Undecaprenyl diphosphate | periplasm | - | - | -
O16AP2pp: O16 antigen polymerase (periplasm) | (O16 antigen)x2 undecaprenyl diphosphate + O16 antigen undecaprenyl diphosphate → H+ + (O16 antigen)x3 undecaprenyl diphosphate + Undecaprenyl diphosphate | periplasm | - | - | -
O16AP3pp: O16 antigen polymerase (periplasm) | (O16 antigen)x3 undecaprenyl diphosphate + O16 antigen undecaprenyl diphosphate → H+ + (O16 antigen)x4 undecaprenyl diphosphate + Undecaprenyl diphosphate | periplasm | - | - | -
S7PI: Sedoheptulose 7-phosphate isomerase | Sedoheptulose 7-phosphate → D-Glycero-D-manno-heptose 7-phosphate | cytosol | 5.3.1.28 | WP_091400665.1 | -
GMHEPK: D-glycero-D-manno-heptose 7-phosphate kinase | ATP + D-Glycero-D-manno-heptose 7-phosphate → ADP + D-Glycero-D-manno-heptose 1,7-bisphosphate + H+ | cytosol | - | WP_091396728.1 or WP_091401186.1 | -
GMHEPPA: D-glycero-D-manno-heptose 1,7-bisphosphate phosphatase | D-Glycero-D-manno-heptose 1,7-bisphosphate + H2O → D-Glycero-D-manno-heptose 1-phosphate + Phosphate | cytosol | - | WP_091400663.1 | -
GMHEPAT: D-glycero-D-manno-hepose 1-phosphate adenyltransferase | ATP + D-Glycero-D-manno-heptose 1-phosphate + H+ → ADP-D-glycero-D-manno-heptose + Diphosphate | cytosol | 2.7.7.70 | WP_091396728.1 or WP_091401186.1 | -
AGMHE: ADP-D-glycero-D-manno-heptose epimerase | ADP-D-glycero-D-manno-heptose → ADP-L-glycero-D-manno-heptose | cytosol | 5.1.3.20 | WP_091400234.1 | -
UACGAMDH: UDP-N-acetylglucosamine 3-dehydrogenase, NAD-dependent | Nicotinamide adenine dinucleotide + UDP-N-acetyl-D-glucosamine ⇌ H+ + Nicotinamide adenine dinucleotide - reduced + UDP-2-acetamido-2-deoxy-alpha-D-ribo-hexopyranos-3-ulose | cytosol | - | WP_091397980.1 | -
UACGAMOAT: UDP-2-acetamido-2-deoxy-alpha-D-ribo-hexopyranos-3-ulose 3-aminotransferase | L-Glutamate + UDP-2-acetamido-2-deoxy-alpha-D-ribo-hexopyranos-3-ulose ⇌ 2-Oxoglutarate + UDP-2-N-acetylglucose-2,3-diamine | cytosol | - | WP_091393213.1 | -
UDPKAAT: UDP-4''-ketopentose:UDP-4-amino-4-deoxy-L-arabinose aminotransferase | L-Glutamate + UDP-4-keto-pyranose ⇌ 2-Oxoglutarate + Uridine 5''-diphospho-{beta}-4-deoxy-4-amino-L-arabinose | cytosol | 2.6.1.87 | WP_091401219.1 | -
UDPGDC: UDP-glucuronate C-4'' decarboxylase | Nicotinamide adenine dinucleotide + UDP-D-glucuronate → CO2 + Nicotinamide adenine dinucleotide - reduced + UDP-4-keto-pyranose | cytosol | 1.1.1.305 | - | -
ULA4Ntppi: Transport (cytoplasm to periplasm) | Undecaprenyl phosphate-4-amino-4-deoxy-L-arabinose [cytosol] → Undecaprenyl phosphate-4-amino-4-deoxy-L-arabinose [periplasm] | several | - | - | -

Genes: WP_091400234.1, WP_091395290.1, WP_091398919.1, WP_091396728.1, WP_091401186.1, WP_091400663.1, WP_091394184.1, WP_091394818.1, WP_091400757.1, WP_091400232.1, WP_091400221.1, WP_091396703.1, WP_091392827.1, WP_091392268.1, WP_091394843.1, WP_091400665.1, WP_091400736.1, WP_091398768.1, WP_091397980.1, WP_091393213.1, WP_091392593.1, WP_091392032.1, WP_091401219.1, WP_091398766.1, WP_091396343.1